EMBL GEMs Marinobacter nanhaiticus D15 8W: Cell Envelope Biosynthesis
Organism: Marinobacter nanhaiticus D15 8W
119 reactions and 49 genes.
The model file names no subsystems; reactions are grouped by the subsystem or pathway that their identifiers have in BiGG, VMH, KEGG or MetaCyc, so a group may be only a fragment of its pathway.

reaction | equation | compartment | EC | gene rule | PMID
3-oxoacyl-[acyl-carrier-protein] reductase (n-C4:0) | Acetoacetyl-ACP + H+ + Nicotinamide adenine dinucleotide phosphate - reduced <=> (3R)-3-Hydroxyacyl-[acyl-carrier protein] + Nicotinamide adenine dinucleotide phosphate | cytosol | 1.1.1.100 | WP_004579668.1 or WP_004581334.1 or WP_004581832.1 or WP_004582279.1 or WP_004582757.1 | -
3-hydroxyacyl-[acyl-carrier-protein] dehydratase (n-C4:0) | (3R)-3-Hydroxyacyl-[acyl-carrier protein] => But-2-enoyl-[acyl-carrier protein] + H2O | cytosol | 4.2.1.58 | WP_004580667.1 or WP_004581673.1 | -
Enoyl-[acyl-carrier-protein] reductase (NADH) (n-C4:0) | But-2-enoyl-[acyl-carrier protein] + H+ + Nicotinamide adenine dinucleotide - reduced => Butyryl-ACP (n-C4:0ACP) + Nicotinamide adenine dinucleotide | cytosol | 2.3.1.- | WP_004582423.1 or WP_004582962.1 | -
3-oxoacyl-[acyl-carrier-protein] synthase (n-C6:0) | Butyryl-ACP (n-C4:0ACP) + H+ + Malonyl-[acyl-carrier protein] => 3-Oxohexanoyl-[acyl-carrier protein] + Acyl carrier protein + CO2 | cytosol | 2.3.1.86 | WP_004580668.1 or WP_004581834.1 or WP_004583299.1 or WP_040883547.1 | -
3-oxoacyl-[acyl-carrier-protein] reductase (n-C6:0) | 3-Oxohexanoyl-[acyl-carrier protein] + H+ + Nicotinamide adenine dinucleotide phosphate - reduced <=> (R)-3-Hydroxyhexanoyl-[acyl-carrier protein] + Nicotinamide adenine dinucleotide phosphate | cytosol | 2.3.1.86 | WP_004579668.1 or WP_004581334.1 or WP_004581832.1 or WP_004582279.1 or WP_004582757.1 | -
3-hydroxyacyl-[acyl-carrier-protein] dehydratase (n-C6:0) | (R)-3-Hydroxyhexanoyl-[acyl-carrier protein] => H2O + Trans-Hex-2-enoyl-[acyl-carrier protein] | cytosol | 4.2.1.59 | WP_004580667.1 or WP_004581673.1 | -
Enoyl-[acyl-carrier-protein] reductase (NADH) (n-C6:0) | H+ + Nicotinamide adenine dinucleotide - reduced + Trans-Hex-2-enoyl-[acyl-carrier protein] => Hexanoyl-ACP (n-C6:0ACP) + Nicotinamide adenine dinucleotide | cytosol | 2.3.1.- | WP_004582423.1 or WP_004582962.1 | -
3-oxoacyl-[acyl-carrier-protein] synthase (n-C8:0) | H+ + Hexanoyl-ACP (n-C6:0ACP) + Malonyl-[acyl-carrier protein] => 3-Oxooctanoyl-[acyl-carrier protein] + Acyl carrier protein + CO2 | cytosol | 2.3.1.86 | WP_004580668.1 or WP_004581834.1 or WP_004583299.1 or WP_040883547.1 | -
3-oxoacyl-[acyl-carrier-protein] reductase (n-C8:0) | 3-Oxooctanoyl-[acyl-carrier protein] + H+ + Nicotinamide adenine dinucleotide phosphate - reduced <=> (R)-3-Hydroxyoctanoyl-[acyl-carrier protein] + Nicotinamide adenine dinucleotide phosphate | cytosol | 2.3.1.86 | WP_004579668.1 or WP_004581334.1 or WP_004581832.1 or WP_004582279.1 or WP_004582757.1 | -
3-hydroxyacyl-[acyl-carrier-protein] dehydratase (n-C8:0) | (R)-3-Hydroxyoctanoyl-[acyl-carrier protein] => H2O + Trans-Oct-2-enoyl-[acyl-carrier protein] | cytosol | 4.2.1.59 | WP_004580667.1 or WP_004581673.1 | -
Enoyl-[acyl-carrier-protein] reductase (NADH) (n-C8:0) | H+ + Nicotinamide adenine dinucleotide - reduced + Trans-Oct-2-enoyl-[acyl-carrier protein] => Nicotinamide adenine dinucleotide + Octanoyl-ACP (n-C8:0ACP) | cytosol | 2.3.1.- | WP_004582423.1 or WP_004582962.1 | -
3-oxoacyl-[acyl-carrier-protein] synthase (n-C10:0) | H+ + Malonyl-[acyl-carrier protein] + Octanoyl-ACP (n-C8:0ACP) => 3-Oxodecanoyl-[acyl-carrier protein] + Acyl carrier protein + CO2 | cytosol | 2.3.1.86 | WP_004580668.1 or WP_004581834.1 or WP_004583299.1 or WP_040883547.1 | -
3-oxoacyl-[acyl-carrier-protein] reductase (n-C10:0) | 3-Oxodecanoyl-[acyl-carrier protein] + H+ + Nicotinamide adenine dinucleotide phosphate - reduced <=> (R)-3-Hydroxydecanoyl-[acyl-carrier protein] + Nicotinamide adenine dinucleotide phosphate | cytosol | 2.3.1.86 | WP_004579668.1 or WP_004581334.1 or WP_004581832.1 or WP_004582279.1 or WP_004582757.1 | -
3-hydroxyacyl-[acyl-carrier-protein] dehydratase (n-C10:0) | (R)-3-Hydroxydecanoyl-[acyl-carrier protein] => H2O + Trans-Dec-2-enoyl-[acyl-carrier protein] | cytosol | 4.2.1.59 | WP_004580667.1 or WP_004581673.1 | -
Enoyl-[acyl-carrier-protein] reductase (NADH) (n-C10:0) | H+ + Nicotinamide adenine dinucleotide - reduced + Trans-Dec-2-enoyl-[acyl-carrier protein] => Decanoyl-ACP (n-C10:0ACP) + Nicotinamide adenine dinucleotide | cytosol | 2.3.1.- | WP_004582423.1 or WP_004582962.1 | -
3-oxoacyl-[acyl-carrier-protein] synthase (n-C12:0) | Decanoyl-ACP (n-C10:0ACP) + H+ + Malonyl-[acyl-carrier protein] => 3-Oxododecanoyl-[acyl-carrier protein] + Acyl carrier protein + CO2 | cytosol | 2.3.1.86 | WP_004580668.1 or WP_004581834.1 or WP_004583299.1 or WP_040883547.1 | -
3-oxoacyl-[acyl-carrier-protein] reductase (n-C12:0) | 3-Oxododecanoyl-[acyl-carrier protein] + H+ + Nicotinamide adenine dinucleotide phosphate - reduced <=> (R)-3-Hydroxydodecanoyl-[acyl-carrier protein] + Nicotinamide adenine dinucleotide phosphate | cytosol | 2.3.1.86 | WP_004579668.1 or WP_004581334.1 or WP_004581832.1 or WP_004582279.1 or WP_004582757.1 | -
3-hydroxyacyl-[acyl-carrier-protein] dehydratase (n-C12:0) | (R)-3-Hydroxydodecanoyl-[acyl-carrier protein] => H2O + Trans-Dodec-2-enoyl-[acyl-carrier protein] | cytosol | 4.2.1.59 | WP_004580667.1 or WP_004581673.1 | -
Enoyl-[acyl-carrier-protein] reductase (NADH) (n-C12:0) | H+ + Nicotinamide adenine dinucleotide - reduced + Trans-Dodec-2-enoyl-[acyl-carrier protein] => Dodecanoyl-ACP (n-C12:0ACP) + Nicotinamide adenine dinucleotide | cytosol | 2.3.1.- | WP_004582423.1 or WP_004582962.1 | -
3-oxoacyl-[acyl-carrier-protein] synthase (n-C14:0) | Dodecanoyl-ACP (n-C12:0ACP) + H+ + Malonyl-[acyl-carrier protein] => 3-Oxotetradecanoyl-[acyl-carrier protein] + Acyl carrier protein + CO2 | cytosol | 2.3.1.86 | WP_004580668.1 or WP_004581834.1 or WP_004583299.1 or WP_040883547.1 | -
3-oxoacyl-[acyl-carrier-protein] reductase (n-C14:0) | 3-Oxotetradecanoyl-[acyl-carrier protein] + H+ + Nicotinamide adenine dinucleotide phosphate - reduced <=> (R)-3-Hydroxytetradecanoyl-[acyl-carrier protein] + Nicotinamide adenine dinucleotide phosphate | cytosol | 2.3.1.86 | WP_004579668.1 or WP_004581334.1 or WP_004581832.1 or WP_004582279.1 or WP_004582757.1 | -
3-hydroxyacyl-[acyl-carrier-protein] dehydratase (n-C14:0) | (R)-3-Hydroxytetradecanoyl-[acyl-carrier protein] => H2O + Trans-Tetradec-2-enoyl-[acyl-carrier protein] | cytosol | 4.2.1.59 | WP_004580667.1 or WP_004581673.1 | -
Enoyl-[acyl-carrier-protein] reductase (NADH) (n-C14:0) | H+ + Nicotinamide adenine dinucleotide - reduced + Trans-Tetradec-2-enoyl-[acyl-carrier protein] => Myristoyl-ACP (n-C14:0ACP) + Nicotinamide adenine dinucleotide | cytosol | 2.3.1.- | WP_004582423.1 or WP_004582962.1 | -
3-oxoacyl-[acyl-carrier-protein] synthase (n-C16:0) | H+ + Malonyl-[acyl-carrier protein] + Myristoyl-ACP (n-C14:0ACP) => 3-Oxohexadecanoyl-[acyl-carrier protein] + Acyl carrier protein + CO2 | cytosol | 2.3.1.86 | WP_004580668.1 or WP_004581834.1 or WP_004583299.1 or WP_040883547.1 | -
3-oxoacyl-[acyl-carrier-protein] reductase (n-C16:0) | 3-Oxohexadecanoyl-[acyl-carrier protein] + H+ + Nicotinamide adenine dinucleotide phosphate - reduced <=> R-3-hydroxypalmitoyl-[acyl-carrier protein] + Nicotinamide adenine dinucleotide phosphate | cytosol | 2.3.1.86 | WP_004579668.1 or WP_004581334.1 or WP_004581832.1 or WP_004582279.1 or WP_004582757.1 | -
3-hydroxyacyl-[acyl-carrier-protein] dehydratase (n-C16:0) | R-3-hydroxypalmitoyl-[acyl-carrier protein] => H2O + Trans-Hexadec-2-enoyl-[acyl-carrier protein] | cytosol | 4.2.1.59 | WP_004580667.1 or WP_004581673.1 | -
Enoyl-[acyl-carrier-protein] reductase (NADH) (n-C16:0) | H+ + Nicotinamide adenine dinucleotide - reduced + Trans-Hexadec-2-enoyl-[acyl-carrier protein] => Nicotinamide adenine dinucleotide + Palmitoyl-ACP (n-C16:0ACP) | cytosol | 1.3.1.9 | WP_004582423.1 or WP_004582962.1 | -
3-oxoacyl-[acyl-carrier-protein] synthase (n-C18:0) | H+ + Malonyl-[acyl-carrier protein] + Palmitoyl-ACP (n-C16:0ACP) => 3-Oxooctadecanoyl-[acyl-carrier protein] + Acyl carrier protein + CO2 | cytosol | 2.3.1.41 | WP_004580668.1 or WP_004581834.1 or WP_004583299.1 or WP_040883547.1 | -
3-oxoacyl-[acyl-carrier-protein] reductase (n-C18:0) | 3-Oxooctadecanoyl-[acyl-carrier protein] + H+ + Nicotinamide adenine dinucleotide phosphate - reduced <=> (R)-3-Hydroxyoctadecanoyl-[acyl-carrier protein] + Nicotinamide adenine dinucleotide phosphate | cytosol | 1.1.1.100 | WP_004579668.1 or WP_004581334.1 or WP_004581832.1 or WP_004582279.1 or WP_004582757.1 | -
3-hydroxyacyl-[acyl-carrier-protein] dehydratase (n-C18:0) | (R)-3-Hydroxyoctadecanoyl-[acyl-carrier protein] => H2O + Trans-octadec-2-enoyl-[acyl-carrier protein] | cytosol | 4.2.1.61 | WP_004580667.1 or WP_004581673.1 | -
Enoyl-[acyl-carrier-protein] reductase (NADH) (n-C18:0) | H+ + Nicotinamide adenine dinucleotide - reduced + Trans-octadec-2-enoyl-[acyl-carrier protein] => Nicotinamide adenine dinucleotide + Octadecanoyl-ACP (n-C18:0ACP) | cytosol | 1.3.1.9 | WP_004582423.1 or WP_004582962.1 | -
Enoyl-[acyl-carrier-protein] reductase (NADPH) (n-C18:0) | H+ + Nicotinamide adenine dinucleotide phosphate - reduced + Trans-octadec-2-enoyl-[acyl-carrier protein] => Nicotinamide adenine dinucleotide phosphate + Octadecanoyl-ACP (n-C18:0ACP) | cytosol | 1.3.1.10 | WP_004582423.1 | -
Acyl-[acyl-carrier-protein] synthetase (n-C14:0) | Acyl carrier protein + ATP + Tetradecanoate (n-C14:0) => AMP + Myristoyl-ACP (n-C14:0ACP) + Diphosphate | cytosol | 6.2.1.20 | WP_004579633.1 | -
Fatty-acyl-ACP hydrolase | H2O + Myristoyl-ACP (n-C14:0ACP) => Acyl carrier protein + H+ + Tetradecanoate (n-C14:0) | cytosol | 3.1.2.14 | WP_004582295.1 | -
Acyl-[acyl-carrier-protein] synthetase  (n-C14:1) | Acyl carrier protein + ATP + Tetradecenoate (n-C14:1) => AMP + Diphosphate + Cis-tetradec-7-enoyl-[acyl-carrier protein] (n-C14:1) | cytosol | 6.2.1.20 | WP_004579633.1 | -
3-oxoacyl-[acyl-carrier-protein] synthase (n-C16:1) | H+ + Malonyl-[acyl-carrier protein] + Cis-tetradec-7-enoyl-[acyl-carrier protein] (n-C14:1) => 3-oxo-cis-palm-9-eoyl-[acyl-carrier protein] + Acyl carrier protein + CO2 | cytosol | 2.3.1.41 | WP_004580668.1 or WP_004583299.1 or WP_040883547.1 | -
3-oxoacyl-[acyl-carrier-protein] reductase (n-C16:1) | 3-oxo-cis-palm-9-eoyl-[acyl-carrier protein] + H+ + Nicotinamide adenine dinucleotide phosphate - reduced => (R)-3-hydroxy-cis-palm-9-eoyl-[acyl-carrier protein] + Nicotinamide adenine dinucleotide phosphate | cytosol | 1.1.1.100 | WP_004579668.1 or WP_004581334.1 or WP_004581832.1 or WP_004582279.1 or WP_004582757.1 | -
3-hydroxyacyl-[acyl-carrier-protein] dehydratase (n-C16:1) | (R)-3-hydroxy-cis-palm-9-eoyl-[acyl-carrier protein] => H2O + Trans-3-cis-9-palmitoleoyl-[acyl-carrier protein] | cytosol | 4.2.1.61 | WP_004580667.1 or WP_004581673.1 | -
Enoyl-[acyl-carrier-protein] reductase (NADH) (n-C16:1) | H+ + Nicotinamide adenine dinucleotide - reduced + Trans-3-cis-9-palmitoleoyl-[acyl-carrier protein] => Cis-hexadec-9-enoyl-[acyl-carrier protein] (n-C16:1) + Nicotinamide adenine dinucleotide | cytosol | 1.3.1.9 | WP_004582423.1 or WP_004582962.1 | -
3-oxoacyl-[acyl-carrier-protein] synthase (n-C18:1) | H+ + Cis-hexadec-9-enoyl-[acyl-carrier protein] (n-C16:1) + Malonyl-[acyl-carrier protein] => 3-oxo-cis-vacc-11-enoyl-[acyl-carrier protein] + Acyl carrier protein + CO2 | cytosol | 2.3.1.179 | WP_004581834.1 or WP_004583299.1 or WP_040883547.1 | -
3-oxoacyl-[acyl-carrier-protein] reductase (n-C18:1) | 3-oxo-cis-vacc-11-enoyl-[acyl-carrier protein] + H+ + Nicotinamide adenine dinucleotide phosphate - reduced => (R)-3-hydroxy-cis-vacc-11-enoyl-[acyl-carrier protein] + Nicotinamide adenine dinucleotide phosphate | cytosol | 1.1.1.100 | WP_004579668.1 or WP_004581334.1 or WP_004581832.1 or WP_004582279.1 or WP_004582757.1 | -
3-hydroxyacyl-[acyl-carrier-protein] dehydratase (n-C18:1) | (R)-3-hydroxy-cis-vacc-11-enoyl-[acyl-carrier protein] => H2O + Trans-3-cis-11-vacceoyl-[acyl-carrier protein] | cytosol | 4.2.1.61 | WP_004580667.1 or WP_004581673.1 | -
Enoyl-[acyl-carrier-protein] reductase (NADH) (n-C18:1) | H+ + Nicotinamide adenine dinucleotide - reduced + Trans-3-cis-11-vacceoyl-[acyl-carrier protein] => Nicotinamide adenine dinucleotide + Cis-octadec-11-enoyl-[acyl-carrier protein] (n-C18:1) | cytosol | 1.3.1.9 | WP_004582423.1 or WP_004582962.1 | -
Enoyl-[acyl-carrier-protein] reductase (NADPH) (n-C18:1) | H+ + Nicotinamide adenine dinucleotide phosphate - reduced + Trans-3-cis-11-vacceoyl-[acyl-carrier protein] => Nicotinamide adenine dinucleotide phosphate + Cis-octadec-11-enoyl-[acyl-carrier protein] (n-C18:1) | cytosol | 1.3.1.10 | WP_004582423.1 | -
Acyl-[acyl-carrier-protein] synthetase  (n-C16:0) | Acyl carrier protein + ATP + Hexadecanoate (n-C16:0) => AMP + Palmitoyl-ACP (n-C16:0ACP) + Diphosphate | cytosol | 6.2.1.20 | WP_004579633.1 | -
Fatty-acyl-ACP hydrolase | H2O + Palmitoyl-ACP (n-C16:0ACP) => Acyl carrier protein + H+ + Hexadecanoate (n-C16:0) | cytosol | 3.1.2.14 | WP_004582295.1 | -
Acyl-[acyl-carrier-protein] synthetase  (n-C16:1) | Acyl carrier protein + ATP + Hexadecenoate (n-C16:1) => AMP + Cis-hexadec-9-enoyl-[acyl-carrier protein] (n-C16:1) + Diphosphate | cytosol | - | WP_004579633.1 | -
Fatty-acyl-ACP hydrolase | H2O + Cis-hexadec-9-enoyl-[acyl-carrier protein] (n-C16:1) => Acyl carrier protein + H+ + Hexadecenoate (n-C16:1) | cytosol | 3.1.2.14 | WP_004582295.1 | -
Acyl-[acyl-carrier-protein] synthetase  (n-C18:1) | Acyl carrier protein + ATP + Octadecenoate (n-C18:1) => AMP + Cis-octadec-11-enoyl-[acyl-carrier protein] (n-C18:1) + Diphosphate | cytosol | - | WP_004579633.1 | -
Acyl-[acyl-carrier-protein] synthetase  (n-C18:0) | Acyl carrier protein + ATP + Octadecanoate (n-C18:0) => AMP + Octadecanoyl-ACP (n-C18:0ACP) + Diphosphate | cytosol | 6.2.1.20 | WP_004579633.1 | -
Acyl-[acyl-carrier-protein] synthetase  (n-C12:0) | Acyl carrier protein + ATP + Dodecanoate (n-C12:0) => AMP + Dodecanoyl-ACP (n-C12:0ACP) + Diphosphate | cytosol | 6.2.1. | WP_004579633.1 | -
Fatty-acyl-ACP hydrolase | Dodecanoyl-ACP (n-C12:0ACP) + H2O => Acyl carrier protein + Dodecanoate (n-C12:0) + H+ | cytosol | 3.1.2.21 | WP_004582295.1 | -
Acyl-[acyl-carrier-protein] synthetase  (n-C10:0) | Acyl carrier protein + ATP + Decanoate (n-C10:0) => AMP + Decanoyl-ACP (n-C10:0ACP) + Diphosphate | cytosol | 6.2.1.20 | WP_004579633.1 | -
Fatty-acyl-ACP hydrolase | Decanoyl-ACP (n-C10:0ACP) + H2O => Acyl carrier protein + Decanoate (n-C10:0) + H+ | cytosol | 3.1.2.21 | WP_004582295.1 | -
Acyl-[acyl-carrier-protein] synthetase  (n-C8:0) | Acyl carrier protein + ATP + Octanoate (n-C8:0) => AMP + Octanoyl-ACP (n-C8:0ACP) + Diphosphate | cytosol | 6.2.1. | WP_004579633.1 | -
Fatty-acyl-ACP hydrolase | H2O + Octanoyl-ACP (n-C8:0ACP) => Acyl carrier protein + H+ + Octanoate (n-C8:0) | cytosol | 3.1.2.21 | WP_004582295.1 | -
Enoyl-[acyl-carrier-protein] reductase (NADPH) (n-C16:1) | H+ + Nicotinamide adenine dinucleotide phosphate - reduced + Trans-3-cis-9-palmitoleoyl-[acyl-carrier protein] => Cis-hexadec-9-enoyl-[acyl-carrier protein] (n-C16:1) + Nicotinamide adenine dinucleotide phosphate | cytosol | 1.3.1.10 | WP_004582423.1 | -
Fatty-acyl-ACP hydrolase | H2O + Cis-tetradec-7-enoyl-[acyl-carrier protein] (n-C14:1) => Acyl carrier protein + H+ + Tetradecenoate (n-C14:1) | cytosol | 3.1.2.14 | WP_004582295.1 | -
Enoyl-[acyl-carrier-protein] reductase (NADPH) (n-C16:0) | H+ + Nicotinamide adenine dinucleotide phosphate - reduced + Trans-Hexadec-2-enoyl-[acyl-carrier protein] => Nicotinamide adenine dinucleotide phosphate + Palmitoyl-ACP (n-C16:0ACP) | cytosol | 1.3.1.10 | WP_004582423.1 | -
Enoyl-[acyl-carrier-protein] reductase (NADPH) (n-C14:0) | H+ + Nicotinamide adenine dinucleotide phosphate - reduced + Trans-Tetradec-2-enoyl-[acyl-carrier protein] => Myristoyl-ACP (n-C14:0ACP) + Nicotinamide adenine dinucleotide phosphate | cytosol | 2.3.1.86 | WP_004582423.1 | -
Enoyl-[acyl-carrier-protein] reductase (NADPH) (n-C12:0) | H+ + Nicotinamide adenine dinucleotide phosphate - reduced + Trans-Dodec-2-enoyl-[acyl-carrier protein] => Dodecanoyl-ACP (n-C12:0ACP) + Nicotinamide adenine dinucleotide phosphate | cytosol | 2.3.1.86 | WP_004582423.1 | -
Enoyl-[acyl-carrier-protein] reductase (NADPH) (n-C10:0) | H+ + Nicotinamide adenine dinucleotide phosphate - reduced + Trans-Dec-2-enoyl-[acyl-carrier protein] => Decanoyl-ACP (n-C10:0ACP) + Nicotinamide adenine dinucleotide phosphate | cytosol | 2.3.1.86 | WP_004582423.1 | -
Trans-2-decenoyl-ACP isomerase | Trans-Dec-2-enoyl-[acyl-carrier protein] <=> Cis-dec-3-enoyl-[acyl-carrier protein] (n-C10:1) | cytosol | - | WP_004580667.1 | -
3-oxoacyl-[acyl-carrier-protein] synthase (n-C12:1) | Cis-dec-3-enoyl-[acyl-carrier protein] (n-C10:1) + H+ + Malonyl-[acyl-carrier protein] => 3-oxo-cis-dodec-5-enoyl-[acyl-carrier protein] + Acyl carrier protein + CO2 | cytosol | 2.3.1.41 | WP_004580668.1 or WP_004583299.1 or WP_040883547.1 | -
3-oxoacyl-[acyl-carrier-protein] reductase (n-C12:1) | 3-oxo-cis-dodec-5-enoyl-[acyl-carrier protein] + H+ + Nicotinamide adenine dinucleotide phosphate - reduced => (R)-3-hydroxy-cis-dodec-5-enoyl-[acyl-carrier protein] + Nicotinamide adenine dinucleotide phosphate | cytosol | 1.1.1.100 | WP_004579668.1 or WP_004581334.1 or WP_004581832.1 or WP_004582279.1 or WP_004582757.1 | -
3-hydroxyacyl-[acyl-carrier-protein] dehydratase (n-C12:1) | (R)-3-hydroxy-cis-dodec-5-enoyl-[acyl-carrier protein] => H2O + Trans-3-cis-5-dodecenoyl-[acyl-carrier protein] | cytosol | 4.2.1.61 | WP_004580667.1 or WP_004581673.1 | -
Enoyl-[acyl-carrier-protein] reductase (NADH) (n-C12:1) | H+ + Nicotinamide adenine dinucleotide - reduced + Trans-3-cis-5-dodecenoyl-[acyl-carrier protein] => Cis-dodec-5-enoyl-[acyl-carrier protein] (n-C12:1) + Nicotinamide adenine dinucleotide | cytosol | 1.3.1.9 | WP_004582423.1 or WP_004582962.1 | -
3-oxoacyl-[acyl-carrier-protein] synthase (n-C14:1) | Cis-dodec-5-enoyl-[acyl-carrier protein] (n-C12:1) + H+ + Malonyl-[acyl-carrier protein] => 3-oxo-cis-myristol-7-eoyl-[acyl-carrier protein] + Acyl carrier protein + CO2 | cytosol | 2.3.1.41 | WP_004580668.1 or WP_004583299.1 or WP_040883547.1 | -
3-oxoacyl-[acyl-carrier-protein] reductase (n-C14:1) | 3-oxo-cis-myristol-7-eoyl-[acyl-carrier protein] + H+ + Nicotinamide adenine dinucleotide phosphate - reduced => (R)-3-hydroxy-cis-myristol-7-eoyl-[acyl-carrier protein] + Nicotinamide adenine dinucleotide phosphate | cytosol | 1.1.1.100 | WP_004579668.1 or WP_004581334.1 or WP_004581832.1 or WP_004582279.1 or WP_004582757.1 | -
3-hydroxyacyl-[acyl-carrier-protein] dehydratase (n-C14:1) | (R)-3-hydroxy-cis-myristol-7-eoyl-[acyl-carrier protein] => H2O + Trans-3-cis-7-myristoleoyl-[acyl-carrier protein] | cytosol | 4.2.1.61 | WP_004580667.1 or WP_004581673.1 | -
Enoyl-[acyl-carrier-protein] reductase (NADH) (n-C14:1) | H+ + Nicotinamide adenine dinucleotide - reduced + Trans-3-cis-7-myristoleoyl-[acyl-carrier protein] => Nicotinamide adenine dinucleotide + Cis-tetradec-7-enoyl-[acyl-carrier protein] (n-C14:1) | cytosol | 1.3.1.9 | WP_004582423.1 or WP_004582962.1 | -
Enoyl-[acyl-carrier-protein] reductase (NADPH) (n-C14:1) | H+ + Nicotinamide adenine dinucleotide phosphate - reduced + Trans-3-cis-7-myristoleoyl-[acyl-carrier protein] => Nicotinamide adenine dinucleotide phosphate + Cis-tetradec-7-enoyl-[acyl-carrier protein] (n-C14:1) | cytosol | 1.3.1.10 | WP_004582423.1 | -
Enoyl-[acyl-carrier-protein] reductase (NADPH) (n-C12:1) | H+ + Nicotinamide adenine dinucleotide phosphate - reduced + Trans-3-cis-5-dodecenoyl-[acyl-carrier protein] => Cis-dodec-5-enoyl-[acyl-carrier protein] (n-C12:1) + Nicotinamide adenine dinucleotide phosphate | cytosol | 1.3.1.10 | WP_004582423.1 | -
Enoyl-[acyl-carrier-protein] reductase (NADPH) (n-C8:0) | H+ + Nicotinamide adenine dinucleotide phosphate - reduced + Trans-Oct-2-enoyl-[acyl-carrier protein] => Nicotinamide adenine dinucleotide phosphate + Octanoyl-ACP (n-C8:0ACP) | cytosol | 2.3.1.86 | WP_004582423.1 | -
Enoyl-[acyl-carrier-protein] reductase (NADPH) (n-C6:0) | H+ + Nicotinamide adenine dinucleotide phosphate - reduced + Trans-Hex-2-enoyl-[acyl-carrier protein] => Hexanoyl-ACP (n-C6:0ACP) + Nicotinamide adenine dinucleotide phosphate | cytosol | 2.3.1.86 | WP_004582423.1 | -
Enoyl-[acyl-carrier-protein] reductase (NADPH) (n-C4:0) | But-2-enoyl-[acyl-carrier protein] + H+ + Nicotinamide adenine dinucleotide phosphate - reduced => Butyryl-ACP (n-C4:0ACP) + Nicotinamide adenine dinucleotide phosphate | cytosol | 2.3.1.86 | WP_004582423.1 | -
D-alanine-D-alanine ligase (reversible) | 2 D-Alanine + ATP <=> ADP + D-Alanyl-D-alanine + H+ + Phosphate | cytosol | 6.3.2.4 | WP_004583369.1 | -
UDP-N-acetylmuramoyl-L-alanyl-D-glutamyl-meso-2,6-diaminopimeloyl-D-alanyl-D-alanine synthetase | D-Alanyl-D-alanine + ATP + UDP-N-acetylmuramoyl-L-alanyl-D-gamma-glutamyl-meso-2,6-diaminopimelate => ADP + H+ + Phosphate + UDP-N-acetylmuramoyl-L-alanyl-D-glutamyl-meso-2,6-diaminopimeloyl-D-alanyl-D-alanine | cytosol | 6.3.2.10 | WP_004583375.1 | -
Phospho-N-acetylmuramoyl-pentapeptide-transferase (meso-2,6-diaminopimelate) | Undecaprenyl phosphate + UDP-N-acetylmuramoyl-L-alanyl-D-glutamyl-meso-2,6-diaminopimeloyl-D-alanyl-D-alanine => Undecaprenyl-diphospho-N-acetylmuramoyl-L-alanyl-D-glutamyl-meso-2,6-diaminopimeloyl-D-alanyl-D-alanine + UMP | cytosol | 2.7.8.13 | WP_004583374.1 | -
UDP-N-acetylglucosamine-N-acetylmuramyl-(pentapeptide)pyrophosphoryl-undecaprenol N-acetylglucosamine transferase | UDP-N-acetyl-D-glucosamine + Undecaprenyl-diphospho-N-acetylmuramoyl-L-alanyl-D-glutamyl-meso-2,6-diaminopimeloyl-D-alanyl-D-alanine => H+ + Undecaprenyl-diphospho-N-acetylmuramoyl-(N-acetylglucosamine)-L-ala-D-glu-meso-2,6-diaminopimeloyl-D-ala-D-ala + UDP | cytosol | 2.4.1.227 | WP_004583371.1 | -
Ethanolamine ammonia-lyase | Ethanolamine => Acetaldehyde + Ammonium | cytosol | 4.3.1.7 | WP_004583071.1 and WP_040883790.1 | -
Fatty-acid-CoA ligase (decanoate transport via vectoral Co-A coupling) | ATP [cytosol] + Coenzyme A [cytosol] + Decanoate (n-C10:0) [periplasm] + H+ [periplasm] => AMP [cytosol] + Decanoyl-CoA (n-C10:0CoA) [cytosol] + H+ [cytosol] + Diphosphate [cytosol] | several | - | WP_004579281.1 or WP_004581351.1 or WP_004582209.1 or WP_004582217.1 or WP_004582476.1 | -
Fatty-acid-CoA thioesterase (decanoate) | Decanoyl-CoA (n-C10:0CoA) + H2O => Coenzyme A + Decanoate (n-C10:0) + H+ | cytosol | 3.1.2.2 | WP_004579933.1 | -
Fatty-acid-CoA ligase (dodecanoate transport via vectoral Co-A coupling) | ATP [cytosol] + Coenzyme A [cytosol] + Dodecanoate (n-C12:0) [periplasm] + H+ [periplasm] => AMP [cytosol] + Dodecanoyl-CoA (n-C12:0CoA) [cytosol] + H+ [cytosol] + Diphosphate [cytosol] | several | - | WP_004579281.1 or WP_004581351.1 or WP_004582209.1 or WP_004582217.1 or WP_004582476.1 | -
Fatty-acid-CoA thioesterase (dodecanoate) | Dodecanoyl-CoA (n-C12:0CoA) + H2O => Coenzyme A + Dodecanoate (n-C12:0) + H+ | cytosol | 3.1.2.2 | WP_004579933.1 | -
Fatty-acid-CoA ligase (tetradecanoate transport via vectoral Co-A coupling) | ATP [cytosol] + Coenzyme A [cytosol] + H+ [periplasm] + Tetradecanoate (n-C14:0) [periplasm] => AMP [cytosol] + H+ [cytosol] + Diphosphate [cytosol] + Tetradecanoyl-CoA (n-C14:0CoA) [cytosol] | several | - | WP_004579281.1 or WP_004581351.1 or WP_004582209.1 or WP_004582217.1 or WP_004582476.1 | -
Fatty-acid-CoA thioesterase (tetradecanoate) | H2O + Tetradecanoyl-CoA (n-C14:0CoA) => Coenzyme A + H+ + Tetradecanoate (n-C14:0) | cytosol | 3.1.2.2 | WP_004579933.1 or WP_004581778.1 | -
Fatty-acid-CoA ligase (tetradecenoate transport via vectoral Co-A coupling) | ATP [cytosol] + Coenzyme A [cytosol] + H+ [periplasm] + Tetradecenoate (n-C14:1) [periplasm] => AMP [cytosol] + H+ [cytosol] + Diphosphate [cytosol] + Tetradecenoyl-CoA (n-C14:1CoA) [cytosol] | several | - | WP_004579281.1 or WP_004581351.1 or WP_004582217.1 | -
Fatty-acid-CoA thioesterase (tetradecenoate) | H2O + Tetradecenoyl-CoA (n-C14:1CoA) => Coenzyme A + H+ + Tetradecenoate (n-C14:1) | cytosol | - | WP_004579933.1 | -
Fatty-acid-CoA ligase (hexadecanoate transport via vectoral Co-A coupling) | ATP [cytosol] + Coenzyme A [cytosol] + H+ [periplasm] + Hexadecanoate (n-C16:0) [periplasm] => AMP [cytosol] + H+ [cytosol] + Palmitoyl-CoA (n-C16:0CoA) [cytosol] + Diphosphate [cytosol] | several | - | WP_004579281.1 or WP_004581351.1 or WP_004582209.1 or WP_004582217.1 or WP_004582476.1 | -
Fatty-acid-CoA thioesterase (hexadecanoate) | H2O + Palmitoyl-CoA (n-C16:0CoA) => Coenzyme A + H+ + Hexadecanoate (n-C16:0) | cytosol | 3.1.2.22 | WP_004579933.1 or WP_004581778.1 | -
Fatty-acid-CoA ligase (hexadecenoate transport via vectoral Co-A coupling) | ATP [cytosol] + Coenzyme A [cytosol] + H+ [periplasm] + Hexadecenoate (n-C16:1) [periplasm] => AMP [cytosol] + H+ [cytosol] + Hexadecenoyl-CoA (n-C16:1CoA) [cytosol] + Diphosphate [cytosol] | several | - | WP_004579281.1 or WP_004581351.1 or WP_004582217.1 | -
Fatty-acid-CoA thioesterase (hexadecenoate) | H2O + Hexadecenoyl-CoA (n-C16:1CoA) => Coenzyme A + H+ + Hexadecenoate (n-C16:1) | cytosol | - | WP_004579933.1 or WP_004581778.1 | -
Fatty-acid-CoA ligase (octadecanoate transport via vectoral Co-A coupling) | ATP [cytosol] + Coenzyme A [cytosol] + H+ [periplasm] + Octadecanoate (n-C18:0) [periplasm] => AMP [cytosol] + H+ [cytosol] + Diphosphate [cytosol] + Stearoyl-CoA (n-C18:0CoA) [cytosol] | several | - | WP_004579281.1 or WP_004581351.1 or WP_004582217.1 | -
Fatty-acid-CoA thioesterase (octadecanoate) | H2O + Stearoyl-CoA (n-C18:0CoA) => Coenzyme A + H+ + Octadecanoate (n-C18:0) | cytosol | 3.1.2.2 | WP_004579933.1 | -
Fatty-acid-CoA ligase (octadecenoate transport via vectoral Co-A coupling) | ATP [cytosol] + Coenzyme A [cytosol] + H+ [periplasm] + Octadecenoate (n-C18:1) [periplasm] => AMP [cytosol] + H+ [cytosol] + Octadecenoyl-CoA (n-C18:1CoA) [cytosol] + Diphosphate [cytosol] | several | - | WP_004579281.1 or WP_004581351.1 or WP_004582217.1 | -
Fatty-acid-CoA thioesterase (octadecenoate) | H2O + Octadecenoyl-CoA (n-C18:1CoA) => Coenzyme A + H+ + Octadecenoate (n-C18:1) | cytosol | - | WP_004579933.1 | -
Fatty-acid-CoA ligase (hexanoate transport via vectoral Co-A coupling) | ATP [cytosol] + Coenzyme A [cytosol] + H+ [periplasm] + Hexanoate (n-C6:0) [periplasm] => AMP [cytosol] + H+ [cytosol] + Hexanoyl-CoA (n-C6:0CoA) [cytosol] + Diphosphate [cytosol] | several | - | WP_004579281.1 or WP_004581351.1 or WP_004582209.1 or WP_004582217.1 or WP_004582476.1 | -
Fatty-acid-CoA thioesterase (hexanoate) | H2O + Hexanoyl-CoA (n-C6:0CoA) => Coenzyme A + H+ + Hexanoate (n-C6:0) | cytosol | - | WP_004579933.1 | -
Fatty-acid-CoA ligase (octanoate transport via vectoral Co-A coupling) | ATP [cytosol] + Coenzyme A [cytosol] + H+ [periplasm] + Octanoate (n-C8:0) [periplasm] => AMP [cytosol] + H+ [cytosol] + Octanoyl-CoA (n-C8:0CoA) [cytosol] + Diphosphate [cytosol] | several | - | WP_004579281.1 or WP_004581351.1 or WP_004582209.1 or WP_004582217.1 or WP_004582476.1 | -
Fatty-acid-CoA thioesterase (octanoate) | H2O + Octanoyl-CoA (n-C8:0CoA) => Coenzyme A + H+ + Octanoate (n-C8:0) | cytosol | - | WP_004579933.1 | -
Glucosamine-1-phosphate N-acetyltransferase | Acetyl-CoA + D-Glucosamine 1-phosphate => N-Acetyl-D-glucosamine 1-phosphate + Coenzyme A + H+ | cytosol | 2.3.1.157 | WP_004579647.1 | -
UDP-N-acetylglucosamine diphosphorylase | N-Acetyl-D-glucosamine 1-phosphate + H+ + UTP => Diphosphate + UDP-N-acetyl-D-glucosamine | cytosol | 2.7.7.23 | WP_004579647.1 | -
UDP-N-acetylglucosamine 1-carboxyvinyltransferase | Phosphoenolpyruvate + UDP-N-acetyl-D-glucosamine => Phosphate + UDP-N-acetyl-3-O-(1-carboxyvinyl)-D-glucosamine | cytosol | 2.5.1.7 | WP_004579078.1 or WP_004581603.1 | -
UDP-N-acetylenolpyruvoylglucosamine reductase | H+ + Nicotinamide adenine dinucleotide phosphate - reduced + UDP-N-acetyl-3-O-(1-carboxyvinyl)-D-glucosamine => Nicotinamide adenine dinucleotide phosphate + UDP-N-acetylmuramate | cytosol | 1.3.1.98 | WP_004579079.1 or WP_004581978.1 | -
UDP-N-acetylmuramoyl-L-alanine synthetase | L-Alanine + ATP + UDP-N-acetylmuramate => ADP + H+ + Phosphate + UDP-N-acetylmuramoyl-L-alanine | cytosol | 6.3.2.8 | WP_004583370.1 | -
UDP-N-acetylmuramoyl-L-alanyl-D-glutamate synthetase | ATP + D-Glutamate + UDP-N-acetylmuramoyl-L-alanine => ADP + H+ + Phosphate + UDP-N-acetylmuramoyl-L-alanyl-D-glutamate | cytosol | 6.3.2.9 | WP_004583373.1 | -
UDP-N-acetylmuramoyl-L-alanyl-D-glutamyl-meso-2,6-diaminopimelate synthetase | Meso-2,6-Diaminoheptanedioate + ATP + UDP-N-acetylmuramoyl-L-alanyl-D-glutamate => ADP + H+ + Phosphate + UDP-N-acetylmuramoyl-L-alanyl-D-gamma-glutamyl-meso-2,6-diaminopimelate | cytosol | 6.3.2.13 | WP_004583376.1 | -
UTP-glucose-1-phosphate uridylyltransferase (irreversible) | D-Glucose 1-phosphate + H+ + UTP => Diphosphate + UDPglucose | cytosol | 2.7.7.9 | WP_004582547.1 | -
UDPglucose 6-dehydrogenase | H2O + 2 Nicotinamide adenine dinucleotide + UDPglucose => 3 H+ + 2 Nicotinamide adenine dinucleotide - reduced + UDP-D-glucuronate | cytosol | 1.1.1.22 | WP_004582588.1 | -
Glutamine-fructose-6-phosphate transaminase | D-Fructose 6-phosphate + L-Glutamine => D-Glucosamine 6-phosphate + L-Glutamate | cytosol | 2.6.1.16 | WP_004579648.1 | -
Phosphoglucosamine mutase | D-Glucosamine 1-phosphate <=> D-Glucosamine 6-phosphate | cytosol | 5.4.2.10 | WP_004580423.1 | -
Glutamate racemase | D-Glutamate <=> L-Glutamate | cytosol | 5.1.1.3 | WP_004583168.1 | -
Myo-inositol 1-phosphatase | H2O + 1D-myo-Inositol 1-phosphate => Myo-Inositol + Phosphate | cytosol | 3.1.3.25 | WP_004580019.1 or WP_040883440.1 | -
Undecaprenyl-diphosphatase | H2O + Undecaprenyl diphosphate => H+ + Phosphate + Undecaprenyl phosphate | cytosol | - | WP_004583173.1 | -
Undecaprenyl phosphate 4-amino-4-deoxy L-arabinose synthase | Undecaprenyl phosphate + Uridine 5''-diphospho-{beta}-4-deoxy-4-amino-L-arabinose => Undecaprenyl phosphate-4-amino-4-deoxy-L-arabinose + UDP | cytosol | - | WP_004583002.1 or WP_004583006.1 or WP_004583074.1 | -
Undecaprenyl-diphosphatase (periplasm) | H2O + Undecaprenyl diphosphate => H+ + Phosphate + Undecaprenyl phosphate | extracellular space | - | WP_004583173.1 | -
GDP-mannose phyrophosphatase | GDP-D-mannose + H2O => GMP + 2 H+ + D-Mannose 1-phosphate | cytosol | 3.6.1.21 | - | -
Mannose-1-phosphate guanylyltransferase (GDP) | GDP + H+ + D-Mannose 1-phosphate => GDP-D-mannose + Phosphate | cytosol | 2.7.7.22 | WP_004580007.1 or WP_004581651.1 | -

Genes: WP_004580667.1, WP_004581673.1, WP_004579668.1, WP_004581334.1, WP_004581832.1, WP_004582279.1, WP_004582757.1, WP_004580668.1, WP_004581834.1, WP_004583299.1, WP_040883547.1, WP_004579633.1, WP_004583369.1, WP_004582423.1, WP_004582962.1, WP_004583071.1, WP_040883790.1, WP_004582295.1, WP_004579933.1, WP_004581778.1, WP_004579281.1, WP_004581351.1, WP_004582209.1, WP_004582217.1, WP_004582476.1, WP_004579647.1, WP_004582547.1, WP_004579648.1, WP_004583168.1, WP_004580007.1, WP_004581651.1, WP_004580019.1, WP_040883440.1, WP_004583374.1, WP_004580423.1, WP_004583376.1, WP_004579078.1, WP_004581603.1, WP_004583371.1, WP_004583373.1, WP_004583370.1, WP_004579079.1, WP_004581978.1, WP_004583173.1, WP_004582588.1, WP_004583375.1, WP_004583002.1, WP_004583006.1, WP_004583074.1